Threonine biosynthesis in Thermobaculum terrenum ATCC BAA-798

Genome GCF_000025005.1 (Chloroflexota); 3 of 3 orthologous groups present.

- ThrB, Homoserine kinase (COG0083; EC 2.7.1.39): TTER_RS00590 (WP_012874075.1, 303 aa)
- SrkA, Homoserine kinase (COG2334; EC 2.7.1.39): TTER_RS02150 (WP_041424310.1, 335 aa)
- ThrC, Threonine synthase (COG0498; EC 4.2.3.1): TTER_RS00595 (WP_012874076.1, 432 aa)
